UMP biosynthesis via salvage pathway in Quercus lobata

Class: Pyrimidine metabolism. Proteins placed by automatic annotation (unreviewed entries).

Sub-pathway: UMP from uridine
Step 1 of 1: uridine/cytidine kinase (EC 2.7.1.48). Genes: LOC115976455 (A0A7N2KZ76), QL10p004071 (A0A7N2RBK7)
  uridine + ATP = UMP + ADP + H(+) [RHEA:16825]
  cytidine + ATP = CMP + ADP + H(+) [RHEA:24674]
Step 1 of 1: uridine/cytidine kinase (EC 2.7.1.48). Genes: LOC115954796 (A0A7N2M7U3)
  cytidine + ATP = CMP + ADP + H(+) [RHEA:24674]
  uridine + ATP = UMP + ADP + H(+) [RHEA:16825]

Not placed at a step:
Other members. Genes: LOC115954249 (A0A7N2M6H7)
